Organism: Apilactobacillus kunkeei. Proteins placed by automatic annotation (unreviewed entries).

Member: ribonucleoside-diphosphate reductase (EC 1.17.4.1). Genes: nrdE (RZ71_11800, A0A0M9DD33), RZ71_11790 (A0A0M9DDH9)
  a 2'-deoxyribonucleoside 5'-diphosphate + [thioredoxin]-disulfide + H2O = a ribonucleoside 5'-diphosphate + [thioredoxin]-dithiol [RHEA:23252]

Pathway: DNA replication (genetic information processing) in Apilactobacillus kunkeei.
